A KEGG organism pathway
Organism: Xanthomonas cannabis DAR41331
The steps and any description are KEGG's general ones. This genome's genes are matched to them by orthology.
Only part of this genome's gene assignments is listed here.

Reactions
  gamma-L-Glutamyl-L-cysteine => Glutathione. ATP + gamma-L-Glutamyl-L-cysteine + Glycine <=> ADP + Orthophosphate + Glutathione (R00497, EC 6.3.2.3). Catalysed by glutathione synthase: gshB (RZV17_14775).
  NADPH + Glutathione disulfide => NADP+ + Glutathione. 2 Glutathione + NADP+ <=> Glutathione disulfide + NADPH + H+ (R00115, EC 1.8.1.7). Catalysed by glutathione reductase (NADPH): gorA (RZV17_13220).
  Glutathione => Cys-Gly + L-Glutamate. Glutathione + H2O <=> Cys-Gly + L-Glutamate (R00494, EC 3.4.19.13). Catalysed by gamma-glutamyltranspeptidase / glutathione hydrolase: ggt (RZV17_12265), ggt (RZV17_16180).
  Glutathione + L-Amino acid => (5-L-Glutamyl)-L-amino acid + Cys-Gly. Glutathione + L-Amino acid <=> Cys-Gly + (5-L-Glutamyl)-L-amino acid (R01262, EC 2.3.2.2). Catalysed by gamma-glutamyltranspeptidase / glutathione hydrolase: ggt.
  R-S-Glutathione => R-S-Cysteinylglycine + L-Glutamate. R-S-Glutathione + H2O <=> R-S-Cysteinylglycine + L-Glutamate (R03916, EC 2.3.2.2). Catalysed by gamma-glutamyltranspeptidase / glutathione hydrolase: ggt.
  NADP+ => NADPH. 6-Phospho-D-gluconate + NADP+ <=> D-Ribulose 5-phosphate + CO2 + NADPH + H+ (R01528, EC 1.1.1.44). Catalysed by 6-phosphogluconate dehydrogenase: gnd (RZV17_03520).
  NADP+ => NADPH. beta-D-Glucose 6-phosphate + NADP+ <=> D-Glucono-1,5-lactone 6-phosphate + NADPH + H+ (R02736, EC 1.1.1.363, 1.1.1.49). Catalysed by glucose-6-phosphate 1-dehydrogenase: zwf (RZV17_10670), zwf (RZV17_18975).

Name of this pathway: Glutathione metabolism - Xanthomonas cannabis DAR41331
KEGG pathway xcd00480
Class: Metabolism > Metabolism of other amino acids
